# Pcdhb16
Organism: Mus musculus (translated from human by orthology)
Evidence: text mining, prediction, high-throughput screens or automatic expansion of pathway diagrams; not curated as such by hand
Identifier: Q91Y03

Text-mined or predicted regulation:
- Transcription factors without a cited paper, each regulates transcription of Pcdhb16: Ctcf [PAZAR, DoRothEA confidence D]